MapMan bin: RNA biosynthesis > RNA polymerase II-dependent transcription > transcription elongation > PAF1C transcription initiation and elongation complex > component CDC73/PHP
Species: Medicago truncatula
Database: MapMan bin assignment (PLAZA 5.0)
Identifier: 15.3.5.1.5
Parent bin: RNA biosynthesis > RNA polymerase II-dependent transcription > transcription elongation > PAF1C transcription initiation and elongation complex

Genes assigned to this bin (1):
- Medtr5g006960
